MapMan bin: Carbohydrate metabolism > fermentation > alcoholic fermentation
Species: Arabidopsis thaliana
Database: MapMan bin assignment (Mercator4 X4, Ensembl Plants 39)
Identifier: 3.9.1
Parent bin: Carbohydrate metabolism > fermentation
Child terms with annotated genes: Carbohydrate metabolism > fermentation > alcoholic fermentation > pyruvate decarboxylase (3)

Carbohydrate metabolism > fermentation > alcoholic fermentation > pyruvate decarboxylase (3):
- PDC2 (pyruvate decarboxylase-2)
- AT5G01320 (Thiamine pyrophosphate dependent pyruvate decarboxylase family protein)
- PDC3 (pyruvate decarboxylase-3)
